Glutathione metabolism in Cochlearius cochlearius

Class: Sulfur metabolism. Proteins placed by automatic annotation (unreviewed entries).

Member: gamma-glutamyltransferase (EC 2.3.2.2); glutathione gamma-glutamate hydrolase (EC 3.4.19.13). Genes: Ggt1 (COCCOC_R07336, A0A7K8NYM3)
  an N-terminal (5-L-glutamyl)-[peptide] + an alpha-amino acid = 5-L-glutamyl amino acid + an N-terminal L-alpha-aminoacyl-[peptide] [RHEA:23904]
  glutathione + H2O = L-cysteinylglycine + L-glutamate [RHEA:28807]
  an S-substituted glutathione + H2O = an S-substituted L-cysteinylglycine + L-glutamate [RHEA:59468]
Member: gamma-glutamyltransferase (EC 2.3.2.2); glutathione gamma-glutamate hydrolase (EC 3.4.19.13); leukotriene-C4 hydrolase (EC 3.4.19.14). Genes: Ggt5 (COCCOC_R11976, A0A7K8NYJ7)
  an N-terminal (5-L-glutamyl)-[peptide] + an alpha-amino acid = 5-L-glutamyl amino acid + an N-terminal L-alpha-aminoacyl-[peptide] [RHEA:23904]
  an S-substituted glutathione + H2O = an S-substituted L-cysteinylglycine + L-glutamate [RHEA:59468]
  glutathione + H2O = L-cysteinylglycine + L-glutamate [RHEA:28807]
  leukotriene C4 + H2O = leukotriene D4 + L-glutamate [RHEA:31563]
  S-[(2E,6E,10E)-geranylgeranyl]-L-glutathione + H2O = S-[(2E,6E,10E)-geranylgeranyl]-L-cysteinylglycine + L-glutamate [RHEA:65120]
